Organism: Vibrio ichthyoenteri ATCC 700023. Proteins placed by automatic annotation (unreviewed entries).

Sub-pathway: D-alanine from L-alanine
Step 1 of 1: alanine racemase (EC 5.1.1.1). Genes: alr (VII00023_20045, F9S875)
  L-alanine = D-alanine [RHEA:20249]

Pathway: D-alanine biosynthesis (amino-acid biosynthesis) in Vibrio ichthyoenteri ATCC 700023.
